ADP-L-glycero-beta-D-manno-heptose biosynthesis in Mesorhizobium atlanticum

Class: Nucleotide-sugar biosynthesis. Proteins placed by automatic annotation (unreviewed entries).

Sub-pathway: ADP-L-glycero-beta-D-manno-heptose from D-glycero-beta-D-manno-heptose 7-phosphate
Step 3 of 4: D-glycero-beta-D-manno-heptose 1-phosphate adenylyltransferase (EC 2.7.7.70); D-glycero-beta-D-manno-heptose-7-phosphate kinase (EC 2.7.1.167). Genes: hldE (DPM35_08640, A0A330H736)
  D-glycero-beta-D-manno-heptose 1-phosphate + ATP + H(+) = ADP-D-glycero-beta-D-manno-heptose + diphosphate [RHEA:27465]
  D-glycero-beta-D-manno-heptose 7-phosphate + ATP = D-glycero-beta-D-manno-heptose 1,7-bisphosphate + ADP + H(+) [RHEA:27473]
Step 4 of 4: ADP-glyceromanno-heptose 6-epimerase (EC 5.1.3.20). Genes: hldD (DPM35_08635, A0A330GW91)
  ADP-D-glycero-beta-D-manno-heptose = ADP-L-glycero-beta-D-manno-heptose [RHEA:17577]
